7,8-dihydroneopterin triphosphate biosynthesis in Thioalkalivibrio paradoxus ARh 1

Class: Cofactor biosynthesis. Proteins placed by automatic annotation (unreviewed entries).

Sub-pathway: 7,8-dihydroneopterin triphosphate from GTP
Step 1 of 1: GTP cyclohydrolase I (EC 3.5.4.16). Genes: folE (THITH_04105, W0DL08)
  GTP + H2O = 7,8-dihydroneopterin 3'-triphosphate + formate + H(+) [RHEA:17473]
